Vitamins and Cofactor Biosynthesis in Geodermatophilus pulveris DSM 46839
Subsystem of EMBL GEMs Geodermatophilus pulveris DSM 46839, a genome-scale metabolic model of Geodermatophilus pulveris DSM 46839. It holds 3 reactions and 3 genes.
The model file names no subsystems; reactions are grouped by the subsystem or pathway that their identifiers have in BiGG, VMH, KEGG or MetaCyc, so a group may be only a fragment of its pathway.

1. Acyl Carrier Protein Synthase (ACPS), EC 3.6.1.-
   CoA + H2O -> 2 H+ + Pantetheine 4'-phosphate + Adenosine 3',5'-bisphosphate  (cytosol)
   Genes: WP_089306101.1

2. 2C-methyl-D-erythritol 2,4 cyclodiphosphate dehydratase (MECDPDH4)
   2-C-methyl-D-erythritol 2,4-cyclodiphosphate + H+ + Ferredoxin (reduced form 4:2) -> 1-hydroxy-2-methyl-2-(E)-butenyl 4-diphosphate + H2O + Ferredoxin (oxidized form 4:2)  (cytosol)
   Genes: WP_089304147.1

3. Phosphopantothenate-cysteine ligase (PPNCL), EC 6.3.2.5
   D-4'-Phosphopantothenate + CTP + L-Cysteine -> N-((R)-4-Phosphopantothenoyl)-L-cysteine + CDP + H+ + Phosphate  (cytosol)
   Genes: WP_089305625.1

Genes: WP_089306101.1, WP_089304147.1, WP_089305625.1